pyrimidine ribonucleotides interconversion

Organism: Solanum tuberosum
Source: PotatoCyc table of 20230103 (computationally predicted pathway/genome database)

Identifier: PWY-5687
Synonyms: pyrimidine biosynthesis
Pathway class: Pyrimidine Nucleotide Biosynthesis
Linked pathways: UMP -> UMP biosynthesis I

Summary (from the reference record of this pathway):
General Background Pyrimidine and purine nucleotides represent fundamental compounds central to both primary metabolism and many aspects of secondary plant metabolism. Involved in many cellular processes, pyrimidines are considered of vital importance for growth, development and reproduction [PMID 16669783, 9576794]. The de novo biosynthesis of pyrimidine ribonucleotides gives rise to uridine-5'-phosphate (UMP) from which all other pyrimidines within the cell are derived. Further phosphotransfer and nucleotide modification reactions (illustrated in this pathway) convert the monophosphate to diphosphate and triphosphate nucleotides. UDP is of special importance as it serves as a glycosyl carrier in a plethora of reactions involved in many primary and secondary metabolism pathways. About This Pathway The pyrimidine nucleotide metabolism enclosing phosphotransfer and nucleotide modification routes appears to connect to a network of interacting metabolic pathways involved in growth and development which is not well understood [PMID 15561724]. The first enzyme of the pathway, uridylate kinase, catalyzes the phosphorylation of UMP to form UDP. The enzyme from plants catalyzes both the formation of UDP and CDP from their corresponding monophosphates, and was thus named UMP/CMP kinase [PMID 15604701]. The conserved glycine-rich sequence GGPG(S/A)GK, a hallmark for all eukaryotic monophosphokinases [PMID 17143579], has been found of significant importance for ATP binding and enzyme catalysis [PMID 1303803]. The next enzyme in the pathway, nucleoside diphosphate kinase (NDK), catalyzes a reaction in which the terminal phosphate of a nucleoside-triphosphate is transferred to a nucleoside-diphosphate - in this case, the transfer of a phosphate from ATP to UDP, forming UTP. The enzyme has a broad substrate specificity, and is involved in the biosynthesis of several nucleoside-triphosphates, including formation of CTP from CDP. In Arabidopsis thaliana the enzyme is encoded by a small gene family and has been demonstrated to mediate polar auxin transport in plants [PMID 15927941] and interact with other proteins conferring stress tolerance [PMID 12506203]. Interconversion between thymidine and cytidine nucleosides is made possible by the glutamine (or ammonia)-dependnet enzyme CTP synthetase.

Reactions in order:
1. 2 H2O + UTP => 2 H+ + 2 phosphate + UMP (EC 3.6.1.5; RXN-12199)
   enzyme: apyrase, encoded by Soltu.DM.12G003850, Soltu.DM.12G002570, Soltu.DM.12G002560, Soltu.DM.08G006460, Soltu.DM.05G022510, Soltu.DM.05G005380, Soltu.DM.02G021790, Soltu.DM.02G003950, Soltu.DM.02G003940, Soltu.DM.02G003920, Soltu.DM.02G003910
   follows step 5
2. UDP + H2O => phosphate + UMP + H+ (EC 3.6.1.6; RXN-12197)
   no enzyme is linked to this step in the database
   follows step 3
3. ATP + UMP => ADP + UDP (EC 2.7.4.22, 2.7.4.14; RXN-12002)
   enzyme: UMP kinase, encoded by Soltu.DM.01G029760, Soltu.DM.03G011610, Soltu.DM.03G015660, Soltu.DM.08G023180, Soltu.DM.09G004470
   follows step 1
4. H2O + UTP => H+ + phosphate + UDP (EC 3.6.1.15; RXN-12196)
   no enzyme is linked to this step in the database
   follows step 5
5. ATP + UDP => ADP + UTP (EC 2.7.4.6; UDPKIN-RXN)
   no enzyme is linked to this step in the database
   follows step 3
6. ATP + UTP + L-glutamine + H2O => 2 H+ + ADP + phosphate + CTP + L-glutamate (EC 6.3.4.2; CTPSYN-RXN)
   enzyme: CTP synthetase, encoded by Soltu.DM.01G017170, Soltu.DM.01G024590, Soltu.DM.01G024600, Soltu.DM.01G037990, Soltu.DM.01G038000, Soltu.DM.02G011280, Soltu.DM.02G022090, Soltu.DM.02G029780
7. H2O + CTP => H+ + phosphate + CDP (EC 3.6.1.15; RXN-12195)
   enzyme: nucleoside-triphosphate phosphatase, encoded by Soltu.DM.03G003310
8. ADP + CTP => ATP + CDP (EC 2.7.4.6; CDPKIN-RXN)
   enzyme: nucleoside-diphosphate kinase, encoded by Soltu.DM.12G009010, Soltu.DM.08G029260, Soltu.DM.08G023180, Soltu.DM.08G004760, Soltu.DM.06G027190, Soltu.DM.03G024360, Soltu.DM.01G030520
   follows step 6
9. CDP + H2O => phosphate + CMP + H+ (EC 3.6.1.6; RXN-12198)
   no enzyme is linked to this step in the database
   follows step 7, 11
10. 2 H2O + CTP => 2 H+ + 2 phosphate + CMP (EC 3.6.1.5; RXN-12200)
   enzyme: apyrase, encoded by Soltu.DM.12G003850, Soltu.DM.12G002570, Soltu.DM.12G002560, Soltu.DM.08G006460, Soltu.DM.05G022510, Soltu.DM.05G005380, Soltu.DM.02G021790, Soltu.DM.02G003950, Soltu.DM.02G003940, Soltu.DM.02G003920, Soltu.DM.02G003910
   follows step 6
11. ATP + CMP <=> ADP + CDP (EC 2.7.4.14, 2.7.4.25; RXN-11832)
   enzyme: CMP kinase, encoded by Soltu.DM.01G029760, Soltu.DM.03G015660, Soltu.DM.08G023180
   follows step 9

Genes (31): Soltu.DM.12G003850, Soltu.DM.12G002570, Soltu.DM.12G002560, Soltu.DM.08G006460, Soltu.DM.05G022510, Soltu.DM.05G005380, Soltu.DM.02G021790, Soltu.DM.02G003950, Soltu.DM.02G003940, Soltu.DM.02G003920, Soltu.DM.02G003910, Soltu.DM.01G029760, Soltu.DM.03G011610, Soltu.DM.03G015660, Soltu.DM.08G023180, Soltu.DM.09G004470, Soltu.DM.01G017170, Soltu.DM.01G024590, Soltu.DM.01G024600, Soltu.DM.01G037990, Soltu.DM.01G038000, Soltu.DM.02G011280, Soltu.DM.02G022090, Soltu.DM.02G029780, Soltu.DM.03G003310, Soltu.DM.12G009010, Soltu.DM.08G029260, Soltu.DM.08G004760, Soltu.DM.06G027190, Soltu.DM.03G024360, Soltu.DM.01G030520
